One subsystem of EMBL GEMs Caldithrix abyssi DSM 13497 LF13, a genome-scale metabolic model of Caldithrix abyssi DSM 13497 LF13: 5 reactions and 3 genes.
The model file names no subsystems; reactions are grouped by the subsystem or pathway that their identifiers have in BiGG, VMH, KEGG or MetaCyc, so a group may be only a fragment of its pathway.

1. 4 hydroxyphenylacetate 3 monooxygenase FADH2, EC 1.14.14.9
   FADH2 + O2 + 4-Hydroxyphenylacetate -> FAD + H2O + 3-4-Dihydroxyphenylacetate  (cytosol)

2. 3 4 dihydroxyphenylacetate 2 3 dioxygenase, EC 1.13.11.15
   O2 + 3-4-Dihydroxyphenylacetate -> H+ + 2-Hydroxy-5-carboxymethylmuconate-Semialdehyde  (cytosol)
   Genes: WP_006929894.1

3. 4 carboxy 2 hydroxymuconate 6 semialdehyde dehydrogenase, EC 1.2.1.60
   H2O + NAD+ + 2-Hydroxy-5-carboxymethylmuconate-Semialdehyde -> 2 H+ + NADH + 5-Carboxymethyl-2-hydroxymuconate  (cytosol)

4. 5 carboxymethyl 2 hydroxymuconate delta isomerase, EC 5.3.3.10
   5-Carboxymethyl-2-hydroxymuconate -> 5-Carboxy-2-oxohept-3-enedioate  (cytosol)

5. 5 carboxy 2 oxohept 3 enedioate decarboxylation
   H+ + 5-Carboxy-2-oxohept-3-enedioate -> CO2 + 2-Hydroxyhepta-2-4-dienedioate  (cytosol)
   Genes: WP_006927901.1 or WP_006929782.1

Genes: WP_006929894.1, WP_006927901.1, WP_006929782.1

Subsystem: 4 hydroxyphenylacetate catabolism